EMBL GEMs Hyalangium minutum DSM 14724: Fatty acid activation
Organism: Hyalangium minutum DSM 14724
6 reactions and 6 genes.
The model file names no subsystems; reactions are grouped by the subsystem or pathway that their identifiers have in BiGG, VMH, KEGG or MetaCyc, so a group may be only a fragment of its pathway.

- ATP + CoA + Hexadecanoate (n-C16:0) → AMP + Palmitoyl-CoA (n-C16:0CoA) + Diphosphate in the cytosol. Fatty acid  CoA ligase  hexadecanoate (EC 6.2.1.3), encoded by WP_044186763.1 or WP_044189020.1 or WP_044192766.1 or WP_044197904.1 or WP_044198267.1 or WP_052420034.1.
- ATP + CoA + Hexadecenoate (n-C16:1) → AMP + Hexadecenoyl-CoA (n-C16:1CoA) + Diphosphate in the cytosol. Fatty acid  CoA ligase  hexadecenoate, encoded by WP_044186763.1 or WP_044192766.1 or WP_044198267.1 or WP_052420034.1.
- ATP + CoA + Octadecanoate (n-C18:0) → AMP + Diphosphate + Stearoyl-CoA (n-C18:0CoA) in the cytosol. Fatty acid  CoA ligase  octadecanoate (EC 6.2.1.3), encoded by WP_044186763.1.
- ATP + CoA + Octadecenoate (n-C18:1) → AMP + Octadecenoyl-CoA (n-C18:1CoA) + Diphosphate in the cytosol. Fatty acid  CoA ligase  octadecenoate, encoded by WP_044186763.1 or WP_044192766.1 or WP_044198267.1 or WP_052420034.1.
- ATP + CoA + Arachidic acid → AMP + Diphosphate + Arachidyl coenzyme A in the cytosol. Fatty-acid--CoA ligase, encoded by WP_044186763.1.
- ATP + CoA + Octanoate (n-C8:0) → AMP + Octanoyl-CoA (n-C8:0CoA) + Diphosphate in the cytosol. Fatty-acid--CoA ligase (octanoate) (EC 6.2.1.3), encoded by WP_044186763.1.